Organism: Marinobacter segnicrescens. Proteins placed by automatic annotation (unreviewed entries).

Sub-pathway: UMP from uracil
Step 1 of 1: uracil phosphoribosyltransferase (EC 2.4.2.9). Genes: upp (SAMN04487962_101458, A0A1H9Z3D6)
  UMP + diphosphate = 5-phospho-alpha-D-ribose 1-diphosphate + uracil [RHEA:13017]

Pathway: UMP biosynthesis via salvage pathway (pyrimidine metabolism) in Marinobacter segnicrescens.
